L-lysine degradation via saccharopine pathway in Pontibacter diazotrophicus

Class: Amino-acid degradation. Proteins placed by automatic annotation (unreviewed entries).

Sub-pathway: glutaryl-CoA from L-lysine
Step 6 of 6: dihydrolipoyllysine-residue succinyltransferase (EC 2.3.1.61). Genes: DXT99_25555 (A0A3D8L0Q8)
  N(6)-[(R)-dihydrolipoyl]-L-lysyl-[protein] + succinyl-CoA = N(6)-[(R)-S(8)-succinyldihydrolipoyl]-L-lysyl-[protein] + CoA [RHEA:15213]
